One subsystem of EMBL GEMs Oerskovia turbata NRRL B 8019, a genome-scale metabolic model of Oerskovia turbata NRRL B 8019: 24 reactions and 20 genes.
The model file names no subsystems; reactions are grouped by the subsystem or pathway that their identifiers have in BiGG, VMH, KEGG or MetaCyc, so a group may be only a fragment of its pathway.

reaction | equation | compartment | EC | gene rule | PMID
4-aminobutyrate transaminase | 4-Aminobutanoate + 2-Oxoglutarate => L-Glutamate + Succinic semialdehyde | cytosol | 2.6.1.19 | WP_084690090.1 | -
N-acetylglutamate synthase | Acetyl-CoA + L-Glutamate => N-Acetyl-L-glutamate + CoA + H+ | cytosol | 2.3.1.1 | WP_030150455.1 or WP_030152057.1 | -
Acetylglutamate kinase | N-Acetyl-L-glutamate + ATP => N-Acetyl-L-glutamyl 5-phosphate + ADP | cytosol | 2.7.2.8 | WP_030150454.1 | -
N-acetyl-g-glutamyl-phosphate reductase | N-Acetyl-L-glutamate 5-semialdehyde + NADP+ + Phosphate <=> N-Acetyl-L-glutamyl 5-phosphate + H+ + NADPH | cytosol | 1.2.1.38 | WP_030150456.1 | -
Acetylornithine transaminase | N2-Acetyl-L-ornithine + 2-Oxoglutarate <=> N-Acetyl-L-glutamate 5-semialdehyde + L-Glutamate | cytosol | 2.6.1.11 | WP_084689828.1 or WP_084690090.1 | -
Glutamate 5-kinase | ATP + L-Glutamate => ADP + L-Glutamate 5-phosphate | cytosol | 2.7.2.11 | WP_036571801.1 | -
Glutamate-5-semialdehyde dehydrogenase | L-Glutamate 5-phosphate + H+ + NADPH => L-Glutamate 5-semialdehyde + NADP+ + Phosphate | cytosol | 1.2.1.41 | WP_084690100.1 | -
L-glutamate 5-semialdehyde dehydratase (spontaneous) | L-Glutamate 5-semialdehyde => 1-Pyrroline-5-carboxylate + H+ + H2O | cytosol | - | none (spontaneous) | -
1-pyrroline-5-carboxylate dehydrogenase | 1-Pyrroline-5-carboxylate + 2 H2O + NAD+ => L-Glutamate + H+ + NADH | cytosol | 1.5.1.12 | WP_084689728.1 | -
Pyrroline-5-carboxylate reductase | 1-Pyrroline-5-carboxylate + 2 H+ + NADPH => NADP+ + L-Proline | cytosol | 1.5.1.2 | WP_030152049.1 | -
Proline dehydrogenase | FAD + L-Proline => 1-Pyrroline-5-carboxylate + FADH2 + H+ | cytosol | 1.5.99.8 | WP_084689728.1 | -
Pyrroline-5-carboxylate reductase(nadh) | 1-Pyrroline-5-carboxylate + 2 H+ + NADH => NAD+ + L-Proline | cytosol | 1.5.99.8 | WP_030152049.1 | -
Glutamate 5 semialdehyde dehydrogenase | L-Glutamate 5-phosphate + H+ + NADH => L-Glutamate 5-semialdehyde + NAD+ + Phosphate | cytosol | 1.2.1.41 | WP_084690100.1 | -
Succinate-semialdehyde dehydrogenase (NAD) | H2O + NAD+ + Succinic semialdehyde => 2 H+ + NADH + Succinate | cytosol | 1.2.1.24 | WP_030150567.1 | -
Succinate-semialdehyde dehydrogenase (NADP) | H2O + NADP+ + Succinic semialdehyde => 2 H+ + NADPH + Succinate | cytosol | 1.2.1.79 | WP_030150567.1 or WP_030151877.1 | -
Adenosylmethionine decarboxylase | S-Adenosyl-L-methionine + H+ => S-Adenosylmethioninamine + CO2 | cytosol | 4.1.1.50 | WP_084689799.1 | -
Spermidine synthase | S-Adenosylmethioninamine + Putrescine => 5-Methylthioadenosine + H+ + Spermidine | cytosol | 2.5.1.16 | WP_030150401.1 | -
Methylthioadenosine nucleosidase | 5-Methylthioadenosine + H2O => 5-Methylthio-D-ribose + Adenine | cytosol | 3.2.2.9 | - | -
Carbamoyl-phosphate synthase (glutamine-hydrolysing) | 2 ATP + L-Glutamine + H2O + Bicarbonate => 2 ADP + Carbamoyl phosphate + L-Glutamate + 2 H+ + Phosphate | cytosol | 6.3.5.5 | WP_030151372.1 or WP_030151373.1 | -
Ornithine carbamoyltransferase | Carbamoyl phosphate + Ornithine <=> L-Citrulline + H+ + Phosphate | cytosol | 2.1.3.3 | WP_030150452.1 | -
Argininosuccinate synthase | L-Aspartate + ATP + L-Citrulline => AMP + N(omega)-(L-Arginino)succinate + H+ + Diphosphate | cytosol | 6.3.4.5 | WP_030150450.1 | -
Argininosuccinate lyase | N(omega)-(L-Arginino)succinate <=> L-Arginine + Fumarate | cytosol | 4.3.2.1 | WP_030150449.1 | -
Ornithine transaminase | 2-Oxoglutarate + Ornithine => L-Glutamate + L-Glutamate 5-semialdehyde | cytosol | 2.6.1.13 | WP_030144177.1 or WP_084690090.1 | -
Putrescine Transaminase | 2-Oxoglutarate + Putrescine => 4-Aminobutanal + L-Glutamate | cytosol | 2.6.1.82 | - | -

Genes: WP_084690090.1, WP_030150454.1, WP_030150455.1, WP_030152057.1, WP_084689828.1, WP_084689799.1, WP_030150456.1, WP_030150449.1, WP_030150450.1, WP_030151372.1, WP_030151373.1, WP_084690100.1, WP_036571801.1, WP_030150452.1, WP_030144177.1, WP_084689728.1, WP_030152049.1, WP_030150401.1, WP_030150567.1, WP_030151877.1

Subsystem: Arginine and proline metabolism